Gut microbiome atlas model msp_1873: Porphyrin and chlorophyll metabolism
Organism: unclassified Clostridiales 2 (metagenomic species pangenome msp_1873)
11 reactions.
The model file names no subsystems; reactions are grouped by the subsystem or pathway that their identifiers have in BiGG, VMH, KEGG or MetaCyc, so a group may be only a fragment of its pathway.

reaction | equation | compartment | EC | gene rule | PMID
5-Aminolevulinate hydro-lyase(adding 5-aminolevulinate and | 2 5-Aminolevulinate -> 2 H2O + H+ + Porphobilinogen | cytosol | 4.2.1.24 | - | -
Porphobilinogen ammonia-lyase (polymerizing) | H2O + 4 Porphobilinogen -> 4 NH3 + Hydroxymethylbilane | cytosol | 2.5.1.61, 4.3.1.8 | - | -
Hydroxymethylbilane hydro-lyase(cyclizing) | Hydroxymethylbilane <-> H2O + UroporphyrinogenIII | cytosol | 4.2.1.75 | - | -
Uroporphyrinogen-III carboxy-lyase | 4 H+ + UroporphyrinogenIII <-> 4 CO2 + CoproporphyrinogenIII | cytosol | 4.1.1.37 | - | -
coproporphyrinogen-III:S-adenosyl-L-methionine | 2 S-Adenosyl-L-methionine + CoproporphyrinogenIII <-> 2 CO2 + 2 L-Methionine + ProtoporphyrinogenIX + 2 5'-Deoxyadenosine | cytosol | 1.3.99.22 | - | -
Protoporphyrin ferro-lyase | Protoporphyrin + Fe2+ -> Heme + 2 H+ | cytosol | 4.99.1.1 | - | -
(S)-4-Amino-5-oxopentanoate 4,5-aminomutase | 5-Aminolevulinate <-> L-Glutamate1-semialdehyde | cytosol | 5.4.3.8 | - | -
L-glutamate-semialdehyde: NADP+ | NADPH + H+ + L-Glutamyl-tRNA-Glu <-> NADP + L-Glutamate1-semialdehyde + tRNA-Glu | cytosol | 1.2.1.70 | - | -
L-Glutamate:tRNA(Glu) ligase (AMP-forming) | ATP + L-Glutamate + H+ + tRNA-Glu -> PPi + AMP + L-Glutamyl-tRNA-Glu | cytosol | 6.1.1.17, 6.1.1.24 | - | -
Nicotinate-nucleotide:dimethylbenzimidazole | Nicotinate ribonucleotide + Dimethylbenzimidazole <-> H+ + Niacin + alpha-Ribazole 5'-phosphate | cytosol | 2.4.2.21 | - | -
Uroporphyrinogen I carboxy-lyase | 4 H+ + UroporphyrinogenI <-> 4 CO2 + CoproporphyrinogenI | cytosol | 4.1.1.37 | - | -